Organism: Komagataeibacter xylinus. Proteins placed by automatic annotation (unreviewed entries).

Sub-pathway: 2-hydroxy-3-oxobutyl phosphate from D-ribulose 5-phosphate
Step 1 of 1: 3,4-dihydroxy-2-butanone-4-phosphate synthase (EC 4.1.99.12); GTP cyclohydrolase II (EC 3.5.4.25). Genes: ribB (CFR75_05800, A0A318PQV0)
  D-ribulose 5-phosphate = (2S)-2-hydroxy-3-oxobutyl phosphate + formate + H(+) [RHEA:18457]
  GTP + 4 H2O = 2,5-diamino-6-hydroxy-4-(5-phosphoribosylamino)-pyrimidine + formate + 2 phosphate + 3 H(+) [RHEA:23704]

Sub-pathway: riboflavin from 2-hydroxy-3-oxobutyl phosphate and 5-amino-6-(D-ribitylamino)uracil
Step 1 of 2: 6,7-dimethyl-8-ribityllumazine synthase (EC 2.5.1.78). Genes: ribH (CFR75_05805, A0A318Q485)
  (2S)-2-hydroxy-3-oxobutyl phosphate + 5-amino-6-(D-ribitylamino)uracil = 6,7-dimethyl-8-(1-D-ribityl)lumazine + phosphate + 2 H2O + H(+) [RHEA:26152]

Not placed at a step:
Other members. Genes: ribD (CFR75_05790, A0A318PQX8)

Pathway: riboflavin biosynthesis (cofactor biosynthesis) in Komagataeibacter xylinus.
